Butanoate metabolism - Ceratitis capitata (Mediterranean fruit fly)
KEGG pathway ccat00650
Organism: Ceratitis capitata (Mediterranean fruit fly) (Eukaryotes > Animals > Insects > Diptera)
Derived from the reference map by orthology, which does not show that the pathway is active here.
Only part of this genome's gene assignments is listed here.
Class: Metabolism > Carbohydrate metabolism

## GABA (gamma-Aminobutyrate) shunt (module M00027, complete in this genome)
1) L-Glutamate => 4-Aminobutanoate. L-Glutamate <=> 4-Aminobutanoate + CO2 (R00261, EC 4.1.1.15). Catalysed by glutamate decarboxylase: Gad1 (101460847).
2) 4-Aminobutanoate <=> Succinate semialdehyde. 4-Aminobutanoate + 2-Oxoglutarate <=> Succinate semialdehyde + L-Glutamate (R01648, EC 2.6.1.19). Catalysed by 4-aminobutyrate aminotransferase / (S)-3-amino-2-methylpropionate transaminase: Gabat (101450349).
3) Succinate semialdehyde => Succinate. Succinate semialdehyde + NAD+ + H2O <=> Succinate + NADH + H+ (R00713, EC 1.2.1.24). Catalysed by succinate-semialdehyde dehydrogenase: Ssadh (101450663).

## Ketone body biosynthesis, acetyl-CoA => acetoacetate/3-hydroxybutyrate/acetone (module M00088, partly present)
1) Acetyl-CoA <=> Acetoacetyl-CoA. 2 Acetyl-CoA <=> CoA + Acetoacetyl-CoA (R00238, EC 2.3.1.9). Catalysed by acetyl-CoA C-acetyltransferase: Acat2 (101451324), 101454807, Acat1 (101456623).
2) Acetoacetyl-CoA + Acetyl-CoA => (S)-3-Hydroxy-3-methylglutaryl-CoA. (S)-3-Hydroxy-3-methylglutaryl-CoA + CoA <=> Acetyl-CoA + H2O + Acetoacetyl-CoA (R01978, EC 2.3.3.10). Catalysed by hydroxymethylglutaryl-CoA synthase: 101452912.
3) (S)-3-Hydroxy-3-methylglutaryl-CoA => Acetoacetate + Acetyl-CoA. (S)-3-Hydroxy-3-methylglutaryl-CoA <=> Acetyl-CoA + Acetoacetate (R01360, EC 4.1.3.4). Catalysed by hydroxymethylglutaryl-CoA lyase: 101457961.
4) Acetoacetate <=> (R)-3-Hydroxybutanoate. (R)-3-Hydroxybutanoate + NAD+ <=> Acetoacetate + NADH + H+ (R01361, EC 1.1.1.30). Catalysed by 3-hydroxybutyrate dehydrogenase: 101451974, sro (101453131).
5) From the product of step 3: Acetoacetate => Acetone. Reaction R01366.

## Further reactions
  Acetoacetate <=> Acetoacetyl-CoA. Succinyl-CoA + Acetoacetate <=> Succinate + Acetoacetyl-CoA (R00410, EC 2.8.3.5). Catalysed by 3-oxoacid CoA-transferase: SCOT (101454552).
  Butanoyl-CoA => Crotonoyl-CoA. Butanoyl-CoA + FAD <=> FADH2 + Crotonoyl-CoA (R01175, EC 1.3.8.1). Catalysed by butyryl-CoA dehydrogenase: Arc42 (101449215).
  Crotonoyl-CoA <=> (S)-3-Hydroxybutanoyl-CoA. (S)-3-Hydroxybutanoyl-CoA <=> Crotonoyl-CoA + H2O (R03026, EC 4.2.1.17). Catalysed by enoyl-CoA hydratase: Echs1 (101461746); enoyl-CoA hydratase / long-chain 3-hydroxyacyl-CoA dehydrogenase: Mtpalpha (101457240).
  2-Oxoglutarate => 2-Hydroxyglutarate. 2-Hydroxyglutarate + FAD <=> 2-Oxoglutarate + FADH2 (R03534, EC 1.1.99.2). Catalysed by 2-hydroxyglutarate dehydrogenase: L2HGDH (101459974).

## Modules complete in this genome
  GABA (gamma-Aminobutyrate) shunt (M00027)
